Disease: age related macular degeneration 15
Species: Mus musculus
Database: Rat Genome Database disease ontology annotations
Description: An age related macular degeneration conferred by variation in the C9 gene on chromosome 5p13.
Identifier: DOID:0110027
Synonyms: ARMD15
Parent terms: is a age related macular degeneration
Evidence codes: ISO sequence orthology

Genes annotated directly (1):
- C9 (complement component 9): ISO from OMIM; ISO from ClinVar PMID:25741868
